Aromatic Compounds Degradation, Toluene Pathway in Bradyrhizobium erythrophlei GAS478
Subsystem of EMBL GEMs Bradyrhizobium erythrophlei GAS478, a genome-scale metabolic model of Bradyrhizobium erythrophlei GAS478. It holds 19 reactions and 8 genes.
The model file names no subsystems; reactions are grouped by the subsystem or pathway that their identifiers have in BiGG, VMH, KEGG or MetaCyc, so a group may be only a fragment of its pathway.

1. Catechol 2 3 dioxygenase, EC 1.13.11.2
   O2 + Catechol -> 2-Hydroxymuconate semialdehyde  (cytosol)
   Genes: WP_074281163.1

2. 2 hydroxymuconic semi aldehyde, EC 3.7.1.9
   H2O + 2-Hydroxymuconate semialdehyde -> Formate + 2 H+ + 2-Oxopent-4-enoate  (cytosol)
   Genes: WP_074279792.1

3. Toluene monooxygenase  pWW0, EC 1.14.13.-
   H+ + NADH + O2 + M-Xylene -> H2O + NAD+ + 3-methylbenzyl alcohol  (cytosol)

4. Benzyl alcohol dehydrogenase, EC 1.1.1.90
   NAD+ + 3-methylbenzyl alcohol -> H+ + NADH + 3-Methylbenzaldehyde  (cytosol)
   Genes: WP_074274687.1

5. Benzaldehyde dehydrogenase, EC 1.2.1.28, 1.2.1.3, 1.2.1.7
   H2O + NAD+ + 3-Methylbenzaldehyde -> 2 H+ + NADH + M-toluate  (cytosol)
   Genes: WP_074271434.1

6. Benzoate 1 2 dioxygenase, EC 1.14.12.-
   H+ + NADH + O2 + M-toluate -> NAD+ + 1,2-Dihydroxy-3-methylcyclohexa-3,5-dienecarboxylate  (cytosol)
   Genes: WP_074271300.1 and WP_074271301.1

7. 1 2 dihydrodihydroxybenzoate dehydrogenase, EC 1.3.1.-
   NAD+ + 1,2-Dihydroxy-3-methylcyclohexa-3,5-dienecarboxylate -> CO2 + NADH + 3-Methylcatechol  (cytosol)
   Genes: WP_074271299.1

8. Catechol 2 3 dioxygenase  m xylene, EC 1.13.11.2
   O2 + 3-Methylcatechol -> H+ + 2-Hydroxy-6-keto-2,4-heptadienoate  (cytosol)
   Genes: WP_074281163.1

9. 2 hydroxymuconic semi aldehyde  m xylene, EC 3.7.1.-
   H2O + 2-Hydroxy-6-keto-2,4-heptadienoate -> Acetate + H+ + 2-Oxopent-4-enoate  (cytosol)
   Genes: WP_074279792.1

10. Toluene monooxygenase  pWW0, EC 1.14.13.-
   H+ + NADH + O2 + P-methyltoluene -> H2O + NAD+ + 4-methylbenzyl alcohol  (cytosol)

11. Benzyl alcohol dehydrogenase, EC 1.1.1.90
   NAD+ + 4-methylbenzyl alcohol -> H+ + NADH + P-methylbenzaldehyde  (cytosol)
   Genes: WP_074274687.1

12. Benzaldehyde dehydrogenase, EC 1.2.1.28, 1.2.1.3, 1.2.1.7
   H2O + NAD+ + P-methylbenzaldehyde -> 2 H+ + NADH + P-toluate  (cytosol)
   Genes: WP_074271434.1

13. Benzoate 1 2 dioxygenase, EC 1.14.12.-
   H+ + NADH + O2 + P-toluate -> NAD+ + Cis-1,2-Dihydroxy-4-methylcyclohexa-3,5-diene-1-carboxylate  (cytosol)
   Genes: WP_074271300.1 and WP_074271301.1

14. 1 2 dihydrodihydroxybenzoate dehydrogenase, EC 1.3.1.67
   NAD+ + Cis-1,2-Dihydroxy-4-methylcyclohexa-3,5-diene-1-carboxylate -> CO2 + NADH + 4-Methylcatechol  (cytosol)
   Genes: WP_074271299.1

15. Catechol 2 3 dioxygenase, EC 1.13.11.2
   O2 + 4-Methylcatechol -> H+ + 2-Hydroxy-5-methyl-cis,cis-muconic semialdehyde  (cytosol)
   Genes: WP_074281163.1

16. 2 hydroxymuconic semi aldehyde  p xylene, EC 3.7.1.9
   H2O + 2-Hydroxy-5-methyl-cis,cis-muconic semialdehyde -> Formate + H+ + 2-Hydroxy-cis-hex-2,4-dienoate  (cytosol)
   Genes: WP_074279792.1

17. 2 oxopent 4 enoate hydratase p xylene, EC 4.2.1.132
   H2O + 2-Hydroxy-cis-hex-2,4-dienoate -> 4-Hydroxy-2-oxohexanoic acid  (cytosol)
   Genes: WP_074275511.1

18. 4-hydroxy-2-oxopentanoate aldolase(p-xylene), EC 4.1.3.43
   4-Hydroxy-2-oxohexanoic acid -> Propanal + Pyruvate  (cytosol)

19. Toluene monooxygenase  pWW0, EC 1.14.13, 1.14.13.
   H+ + NADH + O2 + Toluene -> H2O + NAD+ + Benzyl alcohol  (cytosol)